Peptidoglycan biosynthesis in Candidatus Kinetoplastibacterium blastocrithidii (ex Strigomonas culicis)
Subsystem of Path2Models BMID000000142631, a genome-scale metabolic model of Candidatus Kinetoplastibacterium blastocrithidii (ex Strigomonas culicis). It holds 11 reactions and 8 genes.
The model assigns no subsystems; reactions are grouped by the KEGG pathway of their KEGG reaction, so a group may be only a fragment of its pathway. Arrows are two-way because the pipeline did not curate directions.

1. UDP-N-acetylmuramoyl-L-alanine:D-glutamate ligase(ADP-forming) (MNXR5205_i), EC 6.3.2.9
   H(+) + ADP + phosphate + UDP-N-acetylmuramoyl-L-alanyl-D-glutamate(4-) ⇌ UDP-N-acetylmuramoyl-L-alaninate(3-) + ATP + D-glutamate  (intracellular)
   Genes: CKBE_00687
   KEGG R02783

2. UDP-N-acetylmuramate:L-alanine ligase (ADP-forming) (MNXR55986_i), EC 6.3.2.8
   H(+) + UDP-N-acetylmuramoyl-L-alaninate(3-) + ADP + phosphate ⇌ ATP + L-alanine zwitterion + UDP-N-acetyl-alpha-D-muramate  (intracellular)
   Genes: CKBE_00685
   KEGG R03193

3. UDP-N-acetylmuramate:NADP+ oxidoreductase (MNXR56251_i), EC 1.1.1.158
   H(+) + NADH(2-) + UDP-N-acetyl-3-O-(1-carboxylatovinyl)-alpha-D-glucosamine ⇌ UDP-N-acetyl-alpha-D-muramate + NAD(+)  (intracellular)
   Genes: CKBE_00644
   KEGG R03191

4. UDP-N-acetylmuramate:NADP+ oxidoreductase (MNXR55988_i), EC 1.1.1.158
   H(+) + UDP-N-acetyl-3-O-(1-carboxylatovinyl)-alpha-D-glucosamine + NADPH ⇌ NADP(+) + UDP-N-acetyl-alpha-D-muramate  (intracellular)
   Genes: CKBE_00644
   KEGG R03192

5. undecaprenyl-diphosphate phosphohydrolase (MNXR56541_i), EC 3.6.1.27
   H2O + Undecaprenyl diphosphate ⇌ H(+) + ditrans,octacis-undecaprenyl phosphate + phosphate  (intracellular)
   Genes: CKBE_00316
   KEGG R05627

6. UDPMurAc(oyl-L-Ala-D-gamma-Glu-L-Lys-D-Ala-D-Ala):undecaprenyl-phosphate phospho-N-acetylmuramoyl-pentapeptide-transferase (MNXR59903_i), EC 2.7.8.13
   undecaprenyldiphosphonato-N-acetylmuramoyl-L-alanyl-D-gamma-glutamyl-L-lysyl-D-alanyl-D-alanine + UMP(2-) ⇌ UDP-N-acetyl-alpha-D-muramoyl-L-alanyl-gamma-D-glutamyl-L-lysyl-D-alanyl-D-alanine + ditrans,octacis-undecaprenyl phosphate  (intracellular)
   Genes: CKBE_00688
   KEGG R05629

7. UDP-N-acetylmuramoyl-L-alanyl-gamma-D-glutamyl-meso-2,6-diaminopimeloyl-D-alanyl-D-alanine:undecaprenyl-phosphate phospho-N-acetylmuramoyl-pentapeptide-transferase (MNXR36199_i), EC 2.7.8.13
   UDP-N-acetylmuramoyl-L-alanyl-D-glutamyl-6-carboxy-L-lysyl-D-alanyl-D-alanine + ditrans,octacis-undecaprenyl phosphate ⇌ N-acetylmuramoyl-L-alanyl-D-glutamyl-meso-2,6-diaminopimelyl-D-alanyl-D-alanine-diphosphoundecaprenol + UMP(2-)  (intracellular)
   Genes: CKBE_00688
   KEGG R05630

8. UDP-N-acetyl-D-glucosamine:undecaprenyl-diphospho-N-acetylmuramoyl-L-alanyl-gamma-D-glutamyl-meso-2,6-diaminopimeloyl-D-alanyl-D-alanine 4-beta-N-acetylglucosaminlytransferase (MNXR55985_i), EC 2.4.1.227
   H(+) + N-acetylmuramoyl-L-alanyl-D-glutamyl-meso-2,6-diaminopimelyl-D-alanyl-D-alanine-diphosphoundecaprenyl-N-acetylglucosamine + UDP ⇌ N-acetylmuramoyl-L-alanyl-D-glutamyl-meso-2,6-diaminopimelyl-D-alanyl-D-alanine-diphosphoundecaprenol + UDP-N-acetyl-alpha-D-glucosamine(2-)  (intracellular)
   Genes: CKBE_00686
   KEGG R05032, R06174

9. Phosphoenolpyruvate:UDP-N-acetyl-D-glucosamine 1-carboxyvinyl-transferase (MNXR55980_i), EC 2.5.1.7
   UDP-N-acetyl-alpha-D-glucosamine(2-) + phosphoenolpyruvate ⇌ UDP-N-acetyl-3-O-(1-carboxylatovinyl)-alpha-D-glucosamine + phosphate  (intracellular)
   Genes: CKBE_00191
   KEGG R00660

10. UDP-N-acetyl-D-glucosamine:N-acetyl-alpha-D-muramyl(oyl-L-Ala-gamma-D-Glu-L-Lys-D-Ala-D-Ala)-diphosphoundecaprenol 4-beta-N-acetylglucosaminlytransferase (MNXR55984_i), EC 2.4.1.227
   H(+) + undecaprenyldiphosphonato-N-acetyl-(N-acetylglucosaminyl)muramoyl-L-alanyl-gamma-D-glutamyl-L-lysyl-D-alanyl-D-alanine + UDP ⇌ undecaprenyldiphosphonato-N-acetylmuramoyl-L-alanyl-D-gamma-glutamyl-L-lysyl-D-alanyl-D-alanine + UDP-N-acetyl-alpha-D-glucosamine(2-)  (intracellular)
   Genes: CKBE_00686
   KEGG R05662, R06173

11. D-alanine:D-alanine ligase (ADP-forming) (MNXR614_i), EC 6.3.2.4
   H(+) + D-alanyl-D-alanine + ADP + phosphate ⇌ 2 D-alanine zwitterion + ATP  (intracellular)
   Genes: CKBE_00684
   KEGG R01150